Alternate Carbon Metabolism in Carnobacterium jeotgali MS3
Subsystem of EMBL GEMs Carnobacterium jeotgali MS3, a genome-scale metabolic model of Carnobacterium jeotgali MS3. It holds 69 reactions and 60 genes.
The model file names no subsystems; reactions are grouped by the subsystem or pathway that their identifiers have in BiGG, VMH, KEGG or MetaCyc, so a group may be only a fragment of its pathway.

- (S)-Propane-1,2-diol [extracellular space] <-> (S)-Propane-1,2-diol [cytosol]. S-Propane-1,2-diol facilitated transport, no gene assigned.
- H+ + L-Lactaldehyde + NADH <-> (S)-Propane-1,2-diol + NAD+ in the cytosol. Lacaldehyde reductase (S-propane-1,2-diol forming) (EC 1.1.1.77), encoded by WP_029277229.1 or WP_029277254.1.
- 5-Dehydro-D-gluconate + H+ + NADPH <-> D-Gluconate + NADP+ in the cytosol. 5-dehydro-D-gluconate reductase (EC 1.1.1.69), encoded by WP_029276621.1.
- ATP + D-Gluconate -> 6-Phospho-D-gluconate + ADP + H+ in the cytosol. Gluconokinase (EC 2.7.1.12), encoded by WP_029277238.1.
- Arbutin 6-phosphate + H2O -> D-Glucose 6-phosphate + Hydroquinone in the cytosol. Arbutin 6-phosphate glucohydrolase (EC 3.2.1.86), encoded by WP_007725119.1 or WP_029278027.1 or WP_029278225.1.
- D-Glucose 1-phosphate <-> D-Glucose 6-phosphate in the cytosol. Phosphoglucomutase (EC 5.4.2.5), encoded by WP_029277920.1.
- N-acetylmuramate 6-phosphate + H2O -> N-Acetyl-D-glucosamine 6-phosphate + D-Lactate in the cytosol. N-acetylmuramate 6-phosphate hydrolase (EC 4.2.1.126), encoded by WP_029278166.1.
- N-Acetyl-D-glucosamine 6-phosphate + H2O -> Acetate + D-Glucosamine 6-phosphate in the cytosol. N-acetylglucosamine-6-phosphate deacetylase (EC 3.5.1.25), encoded by WP_007721602.1.
- D-Glucosamine 6-phosphate + H2O -> D-Fructose 6-phosphate + Ammonium in the cytosol. Glucosamine-6-phosphate deaminase (EC 3.5.99.6), encoded by WP_007721601.1 or WP_029276679.1.
- D-Fructose 6-phosphate + H2O -> D-Fructose + Phosphate in the cytosol. D-fructose 6-phosphate phosphatase, encoded by WP_007720914.1 or WP_081835464.1.
- ATP + D-Fructose -> ADP + D-Fructose 6-phosphate + H+ in the cytosol. Hexokinase (D-fructose:ATP) (EC 2.7.1.4), encoded by WP_007721088.1.
- D-Mannitol 1-phosphate + NAD+ <-> D-Fructose 6-phosphate + H+ + NADH in the cytosol. Mannitol-1-phosphate 5-dehydrogenase (EC 1.1.1.17), encoded by WP_007724984.1.
- D-Mannose 6-phosphate <-> D-Fructose 6-phosphate in the cytosol. Mannose-6-phosphate isomerase (EC 5.3.1.8), encoded by WP_007720741.1.
- N-Acetyl-D-mannosamine 6-phosphate <-> N-Acetyl-D-glucosamine 6-phosphate in the cytosol. N-acetylmannosamine 6-phosphate epimerase (EC 5.1.3.9), encoded by WP_007720857.1.
- N-Acetylneuraminate -> N-Acetyl-D-mannosamine + Pyruvate in the cytosol. N-Acetylneuraminate lyase (EC 4.1.3.3), no gene assigned.
- N-Acetyl-D-mannosamine + ATP -> N-Acetyl-D-mannosamine 6-phosphate + ADP + H+ in the cytosol. N-acetyl-D-mannosamine kinase (EC 2.7.1.60), encoded by WP_007721532.1.
- Methanol + NAD+ <-> Formaldehyde + H+ + NADH in the cytosol. Alcohol dehydrogenase (methanol) (EC 1.1.1.244), no gene assigned.
- D-Glyceraldehyde + H+ + NADH <-> Glycerol + NAD+ in the cytosol. Alcohol dehydrogenase (glycerol) (EC 1.1.1.72), encoded by WP_029276720.1.
- Glycerol + NAD+ -> Dihydroxyacetone + H+ + NADH in the cytosol. Glycerol dehydrogenase (EC 1.1.1.6), encoded by WP_029277794.1.
- ATP + Glycerol -> ADP + Glycerol 3-phosphate + H+ in the cytosol. Glycerol kinase (EC 2.7.1.30), encoded by WP_007724540.1 or WP_029276888.1 or WP_029277797.1.
- Glycerol 3-phosphate + NADP+ <-> Dihydroxyacetone phosphate + H+ + NADPH in the cytosol. Glycerol-3-phosphate dehydrogenase (NADP) (EC 1.1.1.94), encoded by WP_007721528.1.
- D-Tagatose 1,6-biphosphate <-> Dihydroxyacetone phosphate + Glyceraldehyde 3-phosphate in the cytosol. Tagatose-bisphosphate aldolase (EC 4.1.2.40), encoded by WP_007721892.1.
- Glycerol 3-phosphate + H2O -> Glycerol + Phosphate in the cytosol. Glycerol-3-phosphatase (EC 3.1.3.21), encoded by WP_007720914.1 or WP_081835464.1.
- D Arabinose <-> D-Ribulose in the cytosol. L-fucose isomerase (EC 5.3.1.3), encoded by WP_029278194.1.
- L-Arginine + H2O -> L-Citrulline + Ammonium in the cytosol. Arginine deiminase (EC 3.5.3.6), encoded by WP_007721100.1.
- H2O + 6pgg c -> D-Glucose 6-phosphate + D-Glucose in the cytosol. 6-phospho-beta-glucosidase, encoded by WP_029278027.1.
- ATP + Deoxyribose -> 2-Deoxy-D-ribose 5-phosphate + ADP + H+ in the cytosol. Deoxyribokinase (EC 2.7.1.15), encoded by WP_007725192.1 or WP_029276944.1.
- 2-Deoxy-D-ribose 5-phosphate -> Acetaldehyde + Glyceraldehyde 3-phosphate in the cytosol. Deoxyribose-phosphate aldolase (EC 4.1.2.4), encoded by WP_007722103.1 or WP_029278308.1.
- Acetaldehyde + H2O + NAD+ -> Acetate + 2 H+ + NADH in the cytosol. Aldehyde dehydrogenase (acetaldehyde, NAD) (EC 1.2.1.5), encoded by WP_029277229.1 or (WP_029277229.1 and WP_029277799.1).
- 2-Deoxy-D-ribose 1-phosphate <-> 2-Deoxy-D-ribose 5-phosphate in the cytosol. Phosphopentomutase 2 (deoxyribose) (EC 5.4.2.7), encoded by WP_007725373.1.
- H2O + Sucrose 6-phosphate -> D-Fructose + D-Glucose 6-phosphate in the cytosol. Beta-fructofuranosidase (EC 3.2.1.26), encoded by WP_007721085.1.
- ATP + D-Fructose 1-phosphate -> ADP + D-Fructose 1,6-bisphosphate + H+ in the cytosol. Fructose-1-phosphate kinase (EC 2.7.1.56), encoded by WP_007724906.1 or WP_035050599.1.
- L-Galactonate + NAD+ -> H+ + NADH + D-Tagaturonate in the cytosol. L-galactonate oxidoreductase (EC 1.1.1.), no gene assigned.
- D-Galacturonate <-> D-Tagaturonate in the cytosol. Glucuronate isomerase (D-galacturonate) (EC 5.3.1.12), encoded by WP_029276623.1.
- H2O + Melibiose -> D-Galactose + D-Glucose in the cytosol. A-galactosidase (melibiose) (EC 3.2.1.22), encoded by WP_007725122.1 or WP_035050569.1.
- ATP + D-Galactose <-> ADP + Alpha-D-Galactose 1-phosphate + H+ in the cytosol. Galactokinase (EC 2.7.1.6), encoded by WP_007721908.1.
- Alpha-D-Galactose 1-phosphate + UDPglucose <-> D-Glucose 1-phosphate + UDPgalactose in the cytosol. UDPglucose--hexose-1-phosphate uridylyltransferase (EC 2.7.7.12), no gene assigned.
- UDPglucose <-> UDPgalactose in the cytosol. UDPglucose 4-epimerase (EC 5.1.3.2), encoded by WP_007721910.1 or WP_029276812.1 or WP_035050152.1.
- Galactitol 1-phosphate + NAD+ <-> H+ + NADH + D-Tagatose 6-phosphate in the cytosol. Galactitol-1-phosphate dehydrogenase (EC 1.1.1.251, 1.1.1.), no gene assigned.
- ATP + D-Tagatose 6-phosphate -> ADP + H+ + D-Tagatose 1,6-biphosphate in the cytosol. Phosphofructokinase (EC 2.7.1.56), encoded by WP_007725367.1 or WP_035050599.1.
- D-Glucuronate <-> D-Fructuronate in the cytosol. Glucuronate isomerase (D-glucuronate) (EC 5.3.1.12), encoded by WP_029276623.1.
- D-Mannonate + NAD+ <-> D-Fructuronate + H+ + NADH in the cytosol. Mannonate oxidoreductase (EC 1.1.1.57), no gene assigned.
- 5-Dehydro-D-gluconate + H+ + NADH <-> L-Idonate + NAD+ in the cytosol. L-idonate 5-dehydrogenase (EC 1.1.1.366), no gene assigned.
- Myo-Inositol + NADP+ <-> H+ + NADPH + 2-Inosose in the cytosol. Ketoinositol reductase, encoded by WP_029277086.1.
- H2O + Lactose -> D-Galactose + D-Glucose in the periplasm. B-galactosidase (EC 3.2.1.23), encoded by WP_029277380.1 or WP_035050155.1.
- H2O + L-Lactaldehyde + NAD+ -> 2 H+ + L-Lactate + NADH in the cytosol. Lactaldehyde dehydrogenase (EC 1.2.1.22), encoded by WP_029276720.1.
- H2O + Maltoheptaose -> D-Glucose + Maltohexaose in the cytosol. Maltodextrin glucosidase (maltoheptaose) (EC 3.2.1.20), encoded by WP_007725604.1 or WP_035050569.1.
- H2O + Maltohexaose -> D-Glucose + Maltopentaose in the cytosol. Maltodextrin glucosidase (maltohexaose) (EC 3.2.1.20), encoded by WP_007725604.1 or WP_035050569.1.
- H2O + Maltopentaose -> D-Glucose + Maltotetraose in the cytosol. Maltodextrin glucosidase (maltopentaose) (EC 3.2.1.74), encoded by WP_007725604.1 or WP_035050569.1.
- H2O + Maltotetraose -> D-Glucose + Maltotriose in the cytosol. Maltodextrin glucosidase (maltotetraose), encoded by WP_007725269.1 or WP_007725604.1 or WP_035050569.1.
- H2O + Maltotriose -> D-Glucose + Maltose in the cytosol. Maltodextrin glucosidase (maltotriose) (EC 3.2.1.20), encoded by WP_007725269.1 or WP_007725604.1 or WP_035050569.1.
- D-Mannonate -> 2-Dehydro-3-deoxy-D-gluconate + H2O in the cytosol. D-mannonate hydrolyase (EC 4.2.1.8), encoded by WP_007722960.1.
- 2-Dehydro-3-deoxy-D-gluconate + ATP -> 2-Dehydro-3-deoxy-D-gluconate 6-phosphate + ADP + H+ in the cytosol. 2-dehydro-3-deoxygluconokinase (EC 2.7.1.45), encoded by WP_081835453.1.
- Succinyl-CoA + 3-Methylbutanoic acid <-> Succinate + Isovaleryl-CoA in the cytosol. 3-oxoacid CoA-transferase (Succinyl-CoA: 3-methylbutanoate), encoded by WP_007721918.1.
- 4-Methyl-2-oxopentanoate + CoA + Ferredoxin (oxidized form 4:2) <-> CO2 + H+ + Isovaleryl-CoA + Ferredoxin (reduced form 4:2) in the cytosol. 4-methyl-2-oxopentaoate dehydrogenase (ferredoxin), no gene assigned.
- 2-Oxobutanoate + CoA + Ferredoxin (oxidized form 4:2) <-> CO2 + H+ + Propanoyl-CoA + Ferredoxin (reduced form 4:2) in the cytosol. Pyruvate synthase, no gene assigned.
- (S)-3-Methyl-2-oxopentanoate + CoA + Ferredoxin (oxidized form 4:2) <-> CO2 + H+ + 2-Methylbutanoyl-CoA + Ferredoxin (reduced form 4:2) in the cytosol. 3-methyl-2-oxopentanoate dehydrogenase (ferredoxin), no gene assigned.
- Phosphate + Propanoyl-CoA -> CoA + Propanoyl phosphate in the cytosol. Phosphate acetyltransferase (EC 2.3.1.8), encoded by WP_007720906.1.
- ADP + Propanoyl phosphate <-> ATP + Propionate (n-C3:0) in the cytosol. Propionate kinase (EC 2.7.2.15), encoded by WP_029278480.1.
- ATP + CoA + Propionate (n-C3:0) -> ADP + Phosphate + Propanoyl-CoA in the cytosol. Acetate-CoA ligase (ADP-forming) (EC 6.2.1.13), no gene assigned.
- 2-Phosphoglycolate + H2O -> Glycolate + Phosphate in the cytosol. Phosphoglycolate phosphatase (EC 3.1.3.18), encoded by WP_007724826.1.
- D-Mannose 1-phosphate <-> D-Mannose 6-phosphate in the cytosol. Phosphomannomutase (EC 5.4.2.8), encoded by WP_007721506.1.
- H2O + D-Mannose 6-phosphate -> D-Mannose + Phosphate in the cytosol. Mannose 6-phosphate phosphatase, encoded by WP_007720914.1 or WP_007721254.1 or WP_081835464.1.
- ATP + D-Mannose -> ADP + H+ + D-Mannose 6-phosphate in the cytosol. Hexokinase (D-mannose:ATP) (EC 2.7.1.7), no gene assigned.
- Alpha-D-Ribose 1-phosphate <-> Alpha-D-Ribose 5-phosphate in the cytosol. Phosphopentomutase (EC 5.4.2, 5.4.2.2, 5.4.2.7), encoded by WP_007725373.1.
- H2O + Alpha-D-Ribose 5-phosphate -> Phosphate + D-Ribose in the cytosol. Ribose 5-phosphate phosphatase, encoded by WP_007720914.1 or WP_081835464.1.
- ATP + D-Ribose -> ADP + H+ + Alpha-D-Ribose 5-phosphate in the cytosol. Ribokinase (EC 2.7.1.15), encoded by WP_029276944.1.
- H2O + Sucrose -> D-Fructose + D-Glucose in the cytosol. Sucrose hydrolyzing enzyme (EC 3.2.1.48), encoded by WP_007725604.1.
- H2O + Alpha,alpha'-Trehalose 6-phosphate -> D-Glucose 6-phosphate + D-Glucose in the cytosol. Trehalose-6-phosphate hydrolase (EC 3.2.1.93), encoded by WP_007725270.1 or WP_007725604.1 or WP_035050622.1.